Selenocysteinyl-tRNA(Sec) biosynthesis in Thermopolyspora flexuosa

Class: Aminoacyl-tRNA biosynthesis. Proteins placed by automatic annotation (unreviewed entries).

Sub-pathway: L-seryl-tRNA(Sec) from L-serine and tRNA(Sec)
Step 1 of 1: serine--tRNA ligase (EC 6.1.1.11). Genes: serS (FHX40_4582, A0A543IPE2)
  tRNA(Sec) + L-serine + ATP = L-seryl-tRNA(Sec) + AMP + diphosphate + H(+) [RHEA:42580]
  tRNA(Ser) + L-serine + ATP = L-seryl-tRNA(Ser) + AMP + diphosphate + H(+) [RHEA:12292]

Sub-pathway: selenocysteinyl-tRNA(Sec) from L-seryl-tRNA(Sec) (bacterial route)
Step 1 of 1: L-seryl-tRNA(Sec) selenium transferase (EC 2.9.1.1). Genes: selA (FHX40_2276, A0A543IYB6)
  L-seryl-tRNA(Sec) + selenophosphate + H(+) = L-selenocysteinyl-tRNA(Sec) + phosphate [RHEA:22728]
